Peptidoglycan biosynthesis - Candidatus Mycosynbacter amalyticus
KEGG pathway mama00550
Organism: Candidatus Mycosynbacter amalyticus (Prokaryotes > Bacteria > Bacteria incertae sedis > Mycosynbacter)
Projected from a reference pathway through KEGG orthologs, so not all of it need apply to this organism.
Only part of this genome's gene assignments is listed here.
Class: Metabolism > Glycan biosynthesis and metabolism

Reactions
* trans,trans-Farnesyl diphosphate => di-trans,poly-cis-Undecaprenyl diphosphate. trans,trans-Farnesyl diphosphate + 8 Isopentenyl diphosphate <=> di-trans,poly-cis-Undecaprenyl diphosphate + 8 Diphosphate (R06447, EC 2.5.1.31). Catalysed by undecaprenyl diphosphate synthase: uppS (GII36_01520).
